Methylglyoxal Metabolism in Anaeroarcus burkinensis DSM 6283
Subsystem of EMBL GEMs Anaeroarcus burkinensis DSM 6283, a genome-scale metabolic model of Anaeroarcus burkinensis DSM 6283. It holds 6 reactions and 9 genes.
The model file names no subsystems; reactions are grouped by the subsystem or pathway that their identifiers have in BiGG, VMH, KEGG or MetaCyc, so a group may be only a fragment of its pathway.

reaction | equation | compartment | EC | gene rule | PMID
MGSA: Methylglyoxal synthase | Dihydroxyacetone phosphate → Methylglyoxal + Phosphate | cytosol | 4.2.3.3 | WP_018702227.1 (can also be spontaneous) | -
ALR2: Aldose reductase (methylglyoxal) | H+ + Methylglyoxal + Nicotinamide adenine dinucleotide phosphate - reduced → Acetol + Nicotinamide adenine dinucleotide phosphate | cytosol | 1.1.1.- | WP_027936794.1 or WP_027937706.1 or WP_051296508.1 | -
LALDO2x: D-Lactaldehyde:NAD+ 1-oxidoreductase | H+ + Methylglyoxal + Nicotinamide adenine dinucleotide - reduced → D-Lactaldehyde + Nicotinamide adenine dinucleotide | cytosol | 1.1.1.79 | WP_027936718.1 or WP_081411288.1 | -
LCARR: Lacaldehyde reductase (R-propane-1,2-diol forming) | H+ + D-Lactaldehyde + Nicotinamide adenine dinucleotide - reduced ⇌ (R)-Propane-1,2-diol + Nicotinamide adenine dinucleotide | cytosol | 1.1.1.77 | WP_027937854.1 | -
LGTHL: Lactoylglutathione lyase | Reduced glutathione + Methylglyoxal → (R)-S-Lactoylglutathione | cytosol | 4.4.1.5 | WP_018703710.1 | -
GLYOX: Hydroxyacylglutathione hydrolase | H2O + (R)-S-Lactoylglutathione → Reduced glutathione + H+ + D-Lactate | cytosol | 3.1.2.6 | WP_018703142.1 | -

Genes: WP_027936794.1, WP_027937706.1, WP_051296508.1, WP_018703142.1, WP_027936718.1, WP_081411288.1, WP_027937854.1, WP_018703710.1, WP_018702227.1